MapMan bin: Lipid metabolism > phytosterol biosynthesis > phytosterol glycosylation
Species: Punica granatum
Database: MapMan bin assignment (PLAZA 5.0)
Identifier: 5.5.3
Parent bin: Lipid metabolism > phytosterol biosynthesis
Child terms with annotated genes: Lipid metabolism > phytosterol biosynthesis > phytosterol glycosylation > UDP-glucose:sterol glucosyltransferase (2)

Lipid metabolism > phytosterol biosynthesis > phytosterol glycosylation > UDP-glucose:sterol glucosyltransferase (2):
PGR042G0120 PGR083G0543
